MapMan bin: Cell wall organisation > cell wall proteins > hydroxyproline-rich glycoprotein activities > arabinogalactan-protein activities > classical arabinogalactan protein
Species: Ananas comosus
Database: MapMan bin assignment (PLAZA 5.0)
Identifier: 21.4.1.1.1
Parent bin: Cell wall organisation > cell wall proteins > hydroxyproline-rich glycoprotein activities > arabinogalactan-protein activities

Genes assigned to this bin (2):
- Aco002407
- LOC109715019 (alpha carbonic anhydrase 8-like)
